MapMan bin: RNA homeostasis > mRNA degradation > Exosome RNA surveillance complex > exoribonuclease activities
Species: Solanum tuberosum
Database: MapMan bin assignment (Mercator4 v7, UniTato)
Identifier: 16.1.4.6
Parent bin: RNA homeostasis > mRNA degradation > Exosome RNA surveillance complex
Child terms with annotated genes: RNA homeostasis > mRNA degradation > Exosome RNA surveillance complex > exoribonuclease activities > RRP6 exoribonuclease activity (3); RNA homeostasis > mRNA degradation > Exosome RNA surveillance complex > exoribonuclease activities > exoribonuclease *(RRP44a) (1)

RNA homeostasis > mRNA degradation > Exosome RNA surveillance complex > exoribonuclease activities > RRP6 exoribonuclease activity (3):
- Soltu.DM.07G004570
- Soltu.DM.07G017740
- Soltu.DM.10G007690

RNA homeostasis > mRNA degradation > Exosome RNA surveillance complex > exoribonuclease activities > exoribonuclease *(RRP44a) (1):
- Soltu.DM.02G022420
